One subsystem of AGORA2 Brevibacterium casei S18, a genome-scale metabolic model of Brevibacterium casei S18, version 2.01: 5 reactions and 4 genes.

1. Propanoate:CoA ligase (AMP-forming) irreversible
   ATP + H+ + Propionate => Propinol adenylate + Diphosphate  (cytosol)
   Genes: g.25726.CDS.2516 or g.25726.CDS.3025

2. Propinol Adenylate:Coa Ligase (AMP-Forming) Ec:6.2.1.17 Ec:6.2.1.1
   Propinol adenylate + CoA <=> AMP + H+ + Propanoyl-CoA  (cytosol)
   Genes: g.25726.CDS.2516 or g.25726.CDS.3025
   MetaNetX MNXR5630

3. ATP:(R)-Glycerate 3-Phosphotransferase Ec:2.7.1.31
   ATP + D-glycerate => 3-Phospho-D-glycerate + ADP + H+  (cytosol)
   Genes: g.25726.CDS.1117
   MetaNetX MNXR2756

4. Isocitrate:NADP+ Oxidoreductase (Decarboxylating) Ec:1.1.1.42
   Isocitrate + NADP+ <=> oxalatosuccinate(3-) + H+ + NADPH  (cytosol)
   Genes: g.25726.CDS.542
   KEGG R01899; MetaNetX MNXR105340

5. Oxalosuccinate:NADP+ Oxidoreductase (Decarboxylating) Ec:1.1.1.42
   oxalatosuccinate(3-) + H+ => 2-Oxoglutarate + CO2  (cytosol)
   Genes: g.25726.CDS.542
   KEGG R00268; MetaNetX MNXR105305

Subsystem: Unassigned